Inorganic Ion Transport and Metabolism in Tessaracoccus flavescens SST 39T
Subsystem of EMBL GEMs Tessaracoccus flavescens SST 39T, a genome-scale metabolic model of Tessaracoccus flavescens SST 39T. It holds 33 reactions and 12 genes.
The model file names no subsystems; reactions are grouped by the subsystem or pathway that their identifiers have in BiGG, VMH, KEGG or MetaCyc, so a group may be only a fragment of its pathway.

reaction | equation | compartment | EC | gene rule | PMID
Fe-enterobactin transport via ABC system (periplasm) | ATP [cytosol] + H2O [cytosol] + Fe-enterobactin [periplasm] → ADP [cytosol] + Fe-enterobactin [cytosol] + H+ [cytosol] + Phosphate [cytosol] | several | 3.6.3.34 | - | -
Fe-enterobactin reduction (Fe(III)-unloading) | 2 Fe-enterobactin + Reduced FMN → 2 Enterochelin + 2 Fe2+ + FMN + 2 H+ | cytosol | - | - | -
Iron (Fe+2) transport out via proton antiport (periplasm) | Fe2+ [cytosol] + H+ [periplasm] → H+ [cytosol] + Fe2+ [periplasm] | several | - | WP_077348004.1 | -
Iron (II) transport via ABC system (periplasm) | ATP [cytosol] + H2O [cytosol] + Fe2+ [periplasm] → ADP [cytosol] + Fe2+ [cytosol] + H+ [cytosol] + Phosphate [cytosol] | several | - | WP_077351785.1 or WP_077352983.1 | -
Iron (II) transport in via proton symport (periplasm) | Fe2+ [periplasm] + H+ [periplasm] → Fe2+ [cytosol] + H+ [cytosol] | several | - | WP_077350655.1 | -
Ferroxidase | 4 Fe2+ + 4 H+ + O2 → 4 Fe3+ + 2 H2O | periplasm | 1.16.3.1 | - | -
Enterochelin transport (secretion periplasm) | Enterochelin [periplasm] + H+ [periplasm] → H+ [cytosol] + Enterochelin [extracellular space] | several | - | - | -
Mercury (Hg+2) ABC transporter (periplasm) | ATP [cytosol] + H2O [cytosol] + Hg2+ [cytosol] → ADP [cytosol] + H+ [cytosol] + Phosphate [cytosol] + Hg2+ [periplasm] | several | - | WP_077350331.1 | -
Mercury (Hg+2) transport out via proton antiport (periplasm) | Hg2+ [cytosol] + H+ [periplasm] → H+ [cytosol] + Hg2+ [periplasm] | several | - | WP_077348004.1 | -
Magnesium (Mg+2) ABC transporter (ubtake, periplasm) | ATP [cytosol] + H2O [cytosol] + Magnesium [periplasm] → ADP [cytosol] + H+ [cytosol] + Magnesium [cytosol] + Phosphate [cytosol] | several | 3.6.3.2 | WP_077347514.1 or WP_077348640.1 | -
Manganese (Mn+2) transport out via proton antiport (periplasm) | Mn2+ [cytosol] + H+ [periplasm] → H+ [cytosol] + Mn2+ [periplasm] | several | - | WP_077348004.1 or WP_077350900.1 | -
Sodium proton antiporter (H:NA is 2) (periplasm) | Sodium [cytosol] + 2 H+ [periplasm] → 2 H+ [cytosol] + Sodium [periplasm] | several | - | WP_077352971.1 | -
Sodium transport out via proton antiport (cytoplasm to periplasm) | Sodium [cytosol] + H+ [periplasm] → H+ [cytosol] + Sodium [periplasm] | several | - | WP_077352102.1 | -
Ammonia reversible transport (periplasm) | Ammonium [periplasm] ⇌ Ammonium [cytosol] | several | - | none (spontaneous) | -
Nitrate transport in via nitrite antiport (periplasm) | Nitrite [cytosol] + Nitrate [periplasm] → Nitrate [cytosol] + Nitrite [periplasm] | several | - | WP_077348127.1 | -
O2 transport via diffusion (periplasm) | O2 [periplasm] ⇌ O2 [cytosol] | several | - | none (spontaneous) | -
Phosphate reversible transport via symport (periplasm) | H+ [periplasm] + Phosphate [periplasm] ⇌ H+ [cytosol] + Phosphate [cytosol] | several | - | - | -
Cadmium (Cd+2) ABC transporter (periplasm) | ATP [cytosol] + Cadmium [cytosol] + H2O [cytosol] → ADP [cytosol] + H+ [cytosol] + Phosphate [cytosol] + Cadmium [periplasm] | several | 3.6.3.46 | WP_077350331.1 | -
Cadmium (+2) transport in via permease (no H+) | Cadmium [periplasm] → Cadmium [cytosol] | several | - | - | -
Cadmium (Cd+2) transport out via proton antiport (periplasm) | Cadmium [cytosol] + H+ [periplasm] → H+ [cytosol] + Cadmium [periplasm] | several | - | WP_077348004.1 or WP_077350900.1 | -
Cobalt (Co+2) ABC transporter (periplasm) | ATP [cytosol] + Co2+ [cytosol] + H2O [cytosol] → ADP [cytosol] + H+ [cytosol] + Phosphate [cytosol] + Co2+ [periplasm] | several | - | WP_077350331.1 | -
Cobalt transport in via permease (no H+) | Co2+ [periplasm] → Co2+ [cytosol] | several | - | - | -
Cobalt (Co+2) transport out via proton antiport (periplasm) | Co2+ [cytosol] + H+ [periplasm] → H+ [cytosol] + Co2+ [periplasm] | several | - | WP_077348004.1 or WP_077350900.1 | -
Copper (Cu+2) ABC transporter (periplasm) | ATP [cytosol] + Cu2+ [cytosol] + H2O [cytosol] → ADP [cytosol] + H+ [cytosol] + Phosphate [cytosol] + Cu2+ [periplasm] | several | 3.6.3.4 | WP_077350331.1 | -
Copper transport in via permease (no H+) | Cu2+ [periplasm] → Cu2+ [cytosol] | several | - | - | -
Potassium transport in via proton symport (periplasm) | H+ [periplasm] + Potassium [periplasm] → H+ [cytosol] + Potassium [cytosol] | several | - | WP_077352494.1 | -
Potassium transport out via proton antiport (periplasm) | Potassium [cytosol] + H+ [periplasm] → H+ [cytosol] + Potassium [periplasm] | several | - | WP_077352102.1 | -
Nickle (Ni+2) ABC transporter (periplasm) | ATP [cytosol] + H2O [cytosol] + Nickel [cytosol] → ADP [cytosol] + H+ [cytosol] + Phosphate [cytosol] + Nickel [periplasm] | several | 3.6.3.24 | WP_077350331.1 | -
Nickel (+2) transport in via permease (no H+) | Nickel [periplasm] → Nickel [cytosol] | several | - | - | -
Nickle (Ni+2) transport out via proton antiport (periplasm) | Nickel [cytosol] + H+ [periplasm] → H+ [cytosol] + Nickel [periplasm] | several | - | WP_077348004.1 or WP_077350900.1 | -
Zinc (Zn+2) ABC transporter, efflux (periplasm) | ATP [cytosol] + H2O [cytosol] + Zinc [cytosol] → ADP [cytosol] + H+ [cytosol] + Phosphate [cytosol] + Zinc [periplasm] | several | 3.6.3.5 | WP_077350331.1 | -
Zinc transport in via permease (no H+) | Zinc [periplasm] → Zinc [cytosol] | several | - | - | -
Zinc (Zn+2) transport out via proton antiport (periplasm) | Zinc [cytosol] + H+ [periplasm] → H+ [cytosol] + Zinc [periplasm] | several | - | WP_077348004.1 or WP_077350900.1 | -

Genes: WP_077350331.1, WP_077348004.1, WP_077350900.1, WP_077351785.1, WP_077352983.1, WP_077350655.1, WP_077352494.1, WP_077352102.1, WP_077347514.1, WP_077348640.1, WP_077352971.1, WP_077348127.1